p53 signaling pathway - Ornithorhynchus anatinus (platypus)
KEGG pathway oaa04115
Organism: Ornithorhynchus anatinus (platypus) (Eukaryotes > Animals > Mammals > Monotremata)
Genes are placed on KEGG's reference pathway by orthology. The organism may not use every step.
Class: Cellular Processes > Cell growth and death

## Interactions and regulation (reference wiring, genes placed by orthology)
  Key: -> activation, -| inhibition, => induced expression, =| repressed expression, --- binding, -+- dissociation, ..> indirect effect, -/- lost interaction, ... state change.
  SFN -| the complex of CDK1 + CCNB2/CCNB1
  ATM -> CHEK2 (phosphorylation)
  ATR -> CHEK1 (phosphorylation)
  GADD45A/100090762 [GADD45] -| the complex of CDK1 + CCNB2/CCNB1
  CASP8/100087835 [CASP8] -> CASP3
  100083932 [CDKN2A] -| MDM2
  SIAH1 ..> 100077443 [CYC]
  100077443 [CYC] -> CASP9
  CASP9 -> CASP3
  BID ..> 100077443 [CYC]
  APAF1 -> CASP9
  MDM4 -> MDM2
  IGFBP3 -| IGF1

## Genes
  ATM (100078971): ataxia telangiectasia mutated [K04728; EC 2.7.11.1]
  CHEK2 (100077482): serine/threonine-protein kinase Chk2-like [K06641; EC 2.7.11.1]
  ATR (100073649): ataxia telangiectasia and Rad3 related [K06640; EC 2.7.11.1]
  CHEK1 (100090345): checkpoint kinase 1 [K02216; EC 2.7.11.1]
  100083932: cyclin-dependent kinase inhibitor 2A [K06621]
  MDM2 (100080712): E3 ubiquitin-protein ligase Mdm2-like [K06643; EC 2.3.2.27]
  MDM4 (100075524): protein Mdm4-like [K10127]
  CCND1 (100075081): G1/S-specific cyclin-D1-like [K04503]
  CCND2 (100088940): G1/S-specific cyclin-D2-like [K10151]
  CDK6 (100091822): cyclin-dependent kinase 6-like [K02091; EC 2.7.11.22]
  CCNE2 (100075784): cyclin E2 [K06626]
  SFN (100088932): 14-3-3 protein sigma-like [K06644]
  100080840: protein reprimo-like [K10128]
  CCNB2 (100091100): G2/mitotic-specific cyclin-B2-like [K05868, K21770]
  CCNB1 (100083344): cyclin B1 [K05868]
  CDK1 (100077655): cyclin-dependent kinase 1-like [K02087; EC 2.7.11.22, 2.7.11.23]
  100090762: growth arrest and DNA damage-inducible protein GADD45 beta-like [K04402]
  GADD45A (100081893): growth arrest and DNA damage-inducible protein GADD45 alpha-like [K04402]
  GTSE1 (100076483): G2 and S phase-expressed protein 1-like [K10129]
  100083180: tumor necrosis factor receptor superfamily member 6-like [K04390]
  CASP8 (100082949): caspase-8-like [K04398; EC 3.4.22.61]
  100087835: caspase-8-like [K04398; EC 3.4.22.61]
  BID (100088569): uncharacterized LOC100088569 [K04726]
  TP53I3 (100078409): quinone oxidoreductase PIG3-like [K10133; EC 1.6.5.5]
  EI24 (100090420): etoposide-induced protein 2.4 homolog [K10134]
  SHISA5 (100078119): protein shisa-5-like [K10135]
  100078276: p53 apoptosis effector related to PMP-22-like [K10136]
  ZMAT3 (100093138): zinc finger matrin-type protein 3-like [K10137]
  SIAH1 (100682095): E3 ubiquitin-protein ligase SIAH1-like [K04506; EC 2.3.2.27]
  100077443: cytochrome c-like [K08738]
  APAF1 (100073402): apoptotic peptidase activating factor 1 [K02084]
  CASP9 (100092345): caspase-9-like [K04399; EC 3.4.22.62]
  CASP3 (100087105): caspase-3-like [K02187; EC 3.4.22.56]
  IGFBP3 (100076387): insulin-like growth factor-binding protein 3-like [K10138]
  IGF1 (100075905): insulin-like growth factor I-like [K05459]
  SERPINE1 (100090599): plasminogen activator inhibitor 1-like [K03982]
  100091814: plasminogen activator inhibitor 1-like [K03982]
  ADGRB1 (100081943): brain-specific angiogenesis inhibitor 1-like [K04596]
  CD82 (100075099): CD82 antigen-like [K06509]
  THBS1 (100092988): thrombospondin 1 [K16857]
  SERPINB5 (100090328): serpin B5-like [K10139]
  DDB2 (100088212): DNA damage-binding protein 2-like [K10140]
  RRM2B (100077581): ribonucleoside-diphosphate reductase subunit M2 B-like [K10808; EC 1.17.4.1]
  RRM2 (100073529): ribonucleotide reductase M2 [K10808; EC 1.17.4.1]
  SESN2 (100091493): sestrin-2-like [K10141, K20394]
  SESN3 (100080386): sestrin 3 [K10141]
  SESN1 (100093472): sestrin 1 [K10141]
  PTEN (100074365): phosphatidylinositol-3 [K01110; EC 3.1.3.16, 3.1.3.48, 3.1.3.67]
  TSC2 (100086661): tuberin-like [K07207]
  COP1 (100085080): E3 ubiquitin-protein ligase RFWD2-like [K10143; EC 2.3.2.27]
  RCHY1 (100079678): RING finger and CHY zinc finger domain-containing protein 1-like [K10144; EC 2.3.2.27]
  CCNG1 (100073573): cyclin-G1-like [K10145]
  CCNG2 (100088581): cyclin-G2-like [K10146]
  PPM1D (100079808): protein phosphatase 1D-like [K10147; EC 3.1.3.16]
  TP73 (100077274): tumor protein p73-like [K10148]
